Organism: Arabidopsis thaliana
Source: MapMan bin assignment (Mercator4 X4, Ensembl Plants 39)

Genes assigned to this bin (3):
- AT1G23410 (Ribosomal protein S27a / Ubiquitin family protein)
- UBQ5 (ubiquitin 5)
- UBQ6 (ubiquitin 6)

MapMan bin: Protein biosynthesis > cytosolic ribosome > small subunit (SSU) > SSU proteome > RPS27a component
Identifier: 17.1.2.1.29
Parent bin: Protein biosynthesis > cytosolic ribosome > small subunit (SSU) > SSU proteome
